EMBL GEMs Roseibaca calidilacus HL 91: Cell Envelope Biosynthesis
Organism: Roseibaca calidilacus HL 91
111 reactions and 38 genes.
The model file names no subsystems; reactions are grouped by the subsystem or pathway that their identifiers have in BiGG, VMH, KEGG or MetaCyc, so a group may be only a fragment of its pathway.

- Acetoacetyl-ACP + H+ + NADPH <-> (3R)-3-Hydroxyacyl-[acyl-carrier protein] + NADP+ in the cytosol. 3-oxoacyl-[acyl-carrier-protein] reductase (n-C4:0) (EC 1.1.1.100), encoded by WP_072244597.1 or WP_072245939.1 or WP_072247107.1.
- (3R)-3-Hydroxyacyl-[acyl-carrier protein] -> But-2-enoyl-[acyl-carrier protein] + H2O in the cytosol. 3-hydroxyacyl-[acyl-carrier-protein] dehydratase (n-C4:0) (EC 4.2.1.58), encoded by WP_072246698.1 or WP_072247665.1.
- But-2-enoyl-[acyl-carrier protein] + H+ + NADH -> Butyryl-ACP (n-C4:0ACP) + NAD+ in the cytosol. Enoyl-[acyl-carrier-protein] reductase (NADH) (n-C4:0) (EC 2.3.1.-), encoded by WP_072246701.1 or WP_072247573.1.
- Butyryl-ACP (n-C4:0ACP) + H+ + Malonyl-[acyl-carrier protein] -> 3-Oxohexanoyl-[acyl-carrier protein] + Acyl carrier protein + CO2 in the cytosol. 3-oxoacyl-[acyl-carrier-protein] synthase (n-C6:0) (EC 2.3.1.86), encoded by WP_072245966.1 or WP_072246168.1 or WP_072246700.1.
- 3-Oxohexanoyl-[acyl-carrier protein] + H+ + NADPH <-> (R)-3-Hydroxyhexanoyl-[acyl-carrier protein] + NADP+ in the cytosol. 3-oxoacyl-[acyl-carrier-protein] reductase (n-C6:0) (EC 2.3.1.86), encoded by WP_072244597.1 or WP_072245939.1 or WP_072247107.1.
- (R)-3-Hydroxyhexanoyl-[acyl-carrier protein] -> H2O + Trans-Hex-2-enoyl-[acyl-carrier protein] in the cytosol. 3-hydroxyacyl-[acyl-carrier-protein] dehydratase (n-C6:0) (EC 4.2.1.59), encoded by WP_072246698.1 or WP_072247665.1.
- H+ + NADH + Trans-Hex-2-enoyl-[acyl-carrier protein] -> Hexanoyl-ACP (n-C6:0ACP) + NAD+ in the cytosol. Enoyl-[acyl-carrier-protein] reductase (NADH) (n-C6:0) (EC 2.3.1.-), encoded by WP_072246701.1 or WP_072247573.1.
- H+ + Hexanoyl-ACP (n-C6:0ACP) + Malonyl-[acyl-carrier protein] -> 3-Oxooctanoyl-[acyl-carrier protein] + Acyl carrier protein + CO2 in the cytosol. 3-oxoacyl-[acyl-carrier-protein] synthase (n-C8:0) (EC 2.3.1.86), encoded by WP_072245966.1 or WP_072246168.1 or WP_072246700.1.
- 3-Oxooctanoyl-[acyl-carrier protein] + H+ + NADPH <-> (R)-3-Hydroxyoctanoyl-[acyl-carrier protein] + NADP+ in the cytosol. 3-oxoacyl-[acyl-carrier-protein] reductase (n-C8:0) (EC 2.3.1.86), encoded by WP_072244597.1 or WP_072245939.1 or WP_072247107.1.
- (R)-3-Hydroxyoctanoyl-[acyl-carrier protein] -> H2O + Trans-Oct-2-enoyl-[acyl-carrier protein] in the cytosol. 3-hydroxyacyl-[acyl-carrier-protein] dehydratase (n-C8:0) (EC 4.2.1.59), encoded by WP_072246698.1 or WP_072247665.1.
- H+ + NADH + Trans-Oct-2-enoyl-[acyl-carrier protein] -> NAD+ + Octanoyl-ACP (n-C8:0ACP) in the cytosol. Enoyl-[acyl-carrier-protein] reductase (NADH) (n-C8:0) (EC 2.3.1.-), encoded by WP_072246701.1 or WP_072247573.1.
- H+ + Malonyl-[acyl-carrier protein] + Octanoyl-ACP (n-C8:0ACP) -> 3-Oxodecanoyl-[acyl-carrier protein] + Acyl carrier protein + CO2 in the cytosol. 3-oxoacyl-[acyl-carrier-protein] synthase (n-C10:0) (EC 2.3.1.86), encoded by WP_072245966.1 or WP_072246168.1 or WP_072246700.1.
- 3-Oxodecanoyl-[acyl-carrier protein] + H+ + NADPH <-> (R)-3-Hydroxydecanoyl-[acyl-carrier protein] + NADP+ in the cytosol. 3-oxoacyl-[acyl-carrier-protein] reductase (n-C10:0) (EC 2.3.1.86), encoded by WP_072244597.1 or WP_072245939.1 or WP_072247107.1.
- (R)-3-Hydroxydecanoyl-[acyl-carrier protein] -> H2O + Trans-Dec-2-enoyl-[acyl-carrier protein] in the cytosol. 3-hydroxyacyl-[acyl-carrier-protein] dehydratase (n-C10:0) (EC 4.2.1.59), encoded by WP_072246698.1 or WP_072247665.1.
- H+ + NADH + Trans-Dec-2-enoyl-[acyl-carrier protein] -> Decanoyl-ACP (n-C10:0ACP) + NAD+ in the cytosol. Enoyl-[acyl-carrier-protein] reductase (NADH) (n-C10:0) (EC 2.3.1.-), encoded by WP_072246701.1 or WP_072247573.1.
- Decanoyl-ACP (n-C10:0ACP) + H+ + Malonyl-[acyl-carrier protein] -> 3-Oxododecanoyl-[acyl-carrier protein] + Acyl carrier protein + CO2 in the cytosol. 3-oxoacyl-[acyl-carrier-protein] synthase (n-C12:0) (EC 2.3.1.86), encoded by WP_072245966.1 or WP_072246168.1 or WP_072246700.1.
- 3-Oxododecanoyl-[acyl-carrier protein] + H+ + NADPH <-> (R)-3-Hydroxydodecanoyl-[acyl-carrier protein] + NADP+ in the cytosol. 3-oxoacyl-[acyl-carrier-protein] reductase (n-C12:0) (EC 2.3.1.86), encoded by WP_072244597.1 or WP_072245939.1 or WP_072247107.1.
- (R)-3-Hydroxydodecanoyl-[acyl-carrier protein] -> H2O + Trans-Dodec-2-enoyl-[acyl-carrier protein] in the cytosol. 3-hydroxyacyl-[acyl-carrier-protein] dehydratase (n-C12:0) (EC 4.2.1.59), encoded by WP_072246698.1 or WP_072247665.1.
- H+ + NADH + Trans-Dodec-2-enoyl-[acyl-carrier protein] -> Dodecanoyl-ACP (n-C12:0ACP) + NAD+ in the cytosol. Enoyl-[acyl-carrier-protein] reductase (NADH) (n-C12:0) (EC 2.3.1.-), encoded by WP_072246701.1 or WP_072247573.1.
- Dodecanoyl-ACP (n-C12:0ACP) + H+ + Malonyl-[acyl-carrier protein] -> 3-Oxotetradecanoyl-[acyl-carrier protein] + Acyl carrier protein + CO2 in the cytosol. 3-oxoacyl-[acyl-carrier-protein] synthase (n-C14:0) (EC 2.3.1.86), encoded by WP_072245966.1 or WP_072246168.1 or WP_072246700.1.
- 3-Oxotetradecanoyl-[acyl-carrier protein] + H+ + NADPH <-> (R)-3-Hydroxytetradecanoyl-[acyl-carrier protein] + NADP+ in the cytosol. 3-oxoacyl-[acyl-carrier-protein] reductase (n-C14:0) (EC 2.3.1.86), encoded by WP_072244597.1 or WP_072245939.1 or WP_072247107.1.
- (R)-3-Hydroxytetradecanoyl-[acyl-carrier protein] -> H2O + Trans-Tetradec-2-enoyl-[acyl-carrier protein] in the cytosol. 3-hydroxyacyl-[acyl-carrier-protein] dehydratase (n-C14:0) (EC 4.2.1.59), encoded by WP_072246698.1 or WP_072247665.1.
- H+ + NADH + Trans-Tetradec-2-enoyl-[acyl-carrier protein] -> Myristoyl-ACP (n-C14:0ACP) + NAD+ in the cytosol. Enoyl-[acyl-carrier-protein] reductase (NADH) (n-C14:0) (EC 2.3.1.-), encoded by WP_072246701.1 or WP_072247573.1.
- H+ + Malonyl-[acyl-carrier protein] + Myristoyl-ACP (n-C14:0ACP) -> 3-Oxohexadecanoyl-[acyl-carrier protein] + Acyl carrier protein + CO2 in the cytosol. 3-oxoacyl-[acyl-carrier-protein] synthase (n-C16:0) (EC 2.3.1.86), encoded by WP_072245966.1 or WP_072246168.1 or WP_072246700.1.
- 3-Oxohexadecanoyl-[acyl-carrier protein] + H+ + NADPH <-> R-3-hydroxypalmitoyl-[acyl-carrier protein] + NADP+ in the cytosol. 3-oxoacyl-[acyl-carrier-protein] reductase (n-C16:0) (EC 2.3.1.86), encoded by WP_072244597.1 or WP_072245939.1 or WP_072247107.1.
- R-3-hydroxypalmitoyl-[acyl-carrier protein] -> H2O + Trans-Hexadec-2-enoyl-[acyl-carrier protein] in the cytosol. 3-hydroxyacyl-[acyl-carrier-protein] dehydratase (n-C16:0) (EC 4.2.1.59), encoded by WP_072246698.1 or WP_072247665.1.
- H+ + NADH + Trans-Hexadec-2-enoyl-[acyl-carrier protein] -> NAD+ + Palmitoyl-ACP (n-C16:0ACP) in the cytosol. Enoyl-[acyl-carrier-protein] reductase (NADH) (n-C16:0) (EC 1.3.1.9), encoded by WP_072246701.1 or WP_072247573.1.
- H+ + Malonyl-[acyl-carrier protein] + Palmitoyl-ACP (n-C16:0ACP) -> 3-Oxooctadecanoyl-[acyl-carrier protein] + Acyl carrier protein + CO2 in the cytosol. 3-oxoacyl-[acyl-carrier-protein] synthase (n-C18:0) (EC 2.3.1.41), encoded by WP_072245966.1 or WP_072246168.1 or WP_072246700.1.
- 3-Oxooctadecanoyl-[acyl-carrier protein] + H+ + NADPH <-> (R)-3-Hydroxyoctadecanoyl-[acyl-carrier protein] + NADP+ in the cytosol. 3-oxoacyl-[acyl-carrier-protein] reductase (n-C18:0) (EC 1.1.1.100), encoded by WP_072244597.1 or WP_072245939.1 or WP_072247107.1.
- (R)-3-Hydroxyoctadecanoyl-[acyl-carrier protein] -> H2O + Trans-octadec-2-enoyl-[acyl-carrier protein] in the cytosol. 3-hydroxyacyl-[acyl-carrier-protein] dehydratase (n-C18:0) (EC 4.2.1.61), encoded by WP_072246698.1 or WP_072247665.1.
- H+ + NADH + Trans-octadec-2-enoyl-[acyl-carrier protein] -> NAD+ + Octadecanoyl-ACP (n-C18:0ACP) in the cytosol. Enoyl-[acyl-carrier-protein] reductase (NADH) (n-C18:0) (EC 1.3.1.9), encoded by WP_072246701.1 or WP_072247573.1.
- H+ + NADPH + Trans-octadec-2-enoyl-[acyl-carrier protein] -> NADP+ + Octadecanoyl-ACP (n-C18:0ACP) in the cytosol. Enoyl-[acyl-carrier-protein] reductase (NADPH) (n-C18:0) (EC 1.3.1.10), encoded by WP_072246701.1 or WP_072247573.1.
- Acyl carrier protein + ATP + Hexadecanoate (n-C16:0) -> AMP + Palmitoyl-ACP (n-C16:0ACP) + Diphosphate in the cytosol. Acyl-[acyl-carrier-protein] synthetase  (n-C16:0) (EC 6.2.1.20), no gene assigned.
- Acyl carrier protein + ATP + Octadecenoate (n-C18:1) -> AMP + Cis-octadec-11-enoyl-[acyl-carrier protein] (n-C18:1) + Diphosphate in the cytosol. Acyl-[acyl-carrier-protein] synthetase  (n-C18:1), no gene assigned.
- H+ + NADPH + Trans-Hexadec-2-enoyl-[acyl-carrier protein] -> NADP+ + Palmitoyl-ACP (n-C16:0ACP) in the cytosol. Enoyl-[acyl-carrier-protein] reductase (NADPH) (n-C16:0) (EC 1.3.1.10), encoded by WP_072246701.1 or WP_072247573.1.
- H+ + NADPH + Trans-Tetradec-2-enoyl-[acyl-carrier protein] -> Myristoyl-ACP (n-C14:0ACP) + NADP+ in the cytosol. Enoyl-[acyl-carrier-protein] reductase (NADPH) (n-C14:0) (EC 2.3.1.86), encoded by WP_072246701.1 or WP_072247573.1.
- H+ + NADPH + Trans-Dodec-2-enoyl-[acyl-carrier protein] -> Dodecanoyl-ACP (n-C12:0ACP) + NADP+ in the cytosol. Enoyl-[acyl-carrier-protein] reductase (NADPH) (n-C12:0) (EC 2.3.1.86), encoded by WP_072246701.1 or WP_072247573.1.
- H+ + NADPH + Trans-Dec-2-enoyl-[acyl-carrier protein] -> Decanoyl-ACP (n-C10:0ACP) + NADP+ in the cytosol. Enoyl-[acyl-carrier-protein] reductase (NADPH) (n-C10:0) (EC 2.3.1.86), encoded by WP_072246701.1 or WP_072247573.1.
- Trans-Dec-2-enoyl-[acyl-carrier protein] <-> Cis-dec-3-enoyl-[acyl-carrier protein] (n-C10:1) in the cytosol. Trans-2-decenoyl-ACP isomerase, encoded by WP_072246698.1 or WP_072247665.1.
- Cis-dec-3-enoyl-[acyl-carrier protein] (n-C10:1) + H+ + Malonyl-[acyl-carrier protein] -> 3-oxo-cis-dodec-5-enoyl-[acyl-carrier protein] + Acyl carrier protein + CO2 in the cytosol. 3-oxoacyl-[acyl-carrier-protein] synthase (n-C12:1) (EC 2.3.1.41), encoded by WP_072245966.1 or WP_072246168.1 or WP_072246700.1.
- 3-oxo-cis-dodec-5-enoyl-[acyl-carrier protein] + H+ + NADPH -> (R)-3-hydroxy-cis-dodec-5-enoyl-[acyl-carrier protein] + NADP+ in the cytosol. 3-oxoacyl-[acyl-carrier-protein] reductase (n-C12:1) (EC 1.1.1.100), encoded by WP_072244597.1 or WP_072245939.1 or WP_072247107.1.
- (R)-3-hydroxy-cis-dodec-5-enoyl-[acyl-carrier protein] -> H2O + Trans-3-cis-5-dodecenoyl-[acyl-carrier protein] in the cytosol. 3-hydroxyacyl-[acyl-carrier-protein] dehydratase (n-C12:1) (EC 4.2.1.61), encoded by WP_072246698.1 or WP_072247665.1.
- H+ + NADH + Trans-3-cis-5-dodecenoyl-[acyl-carrier protein] -> Cis-dodec-5-enoyl-[acyl-carrier protein] (n-C12:1) + NAD+ in the cytosol. Enoyl-[acyl-carrier-protein] reductase (NADH) (n-C12:1) (EC 1.3.1.9), encoded by WP_072246701.1 or WP_072247573.1.
- Cis-dodec-5-enoyl-[acyl-carrier protein] (n-C12:1) + H+ + Malonyl-[acyl-carrier protein] -> 3-oxo-cis-myristol-7-eoyl-[acyl-carrier protein] + Acyl carrier protein + CO2 in the cytosol. 3-oxoacyl-[acyl-carrier-protein] synthase (n-C14:1) (EC 2.3.1.41), encoded by WP_072245966.1 or WP_072246168.1 or WP_072246700.1.
- 3-oxo-cis-myristol-7-eoyl-[acyl-carrier protein] + H+ + NADPH -> (R)-3-hydroxy-cis-myristol-7-eoyl-[acyl-carrier protein] + NADP+ in the cytosol. 3-oxoacyl-[acyl-carrier-protein] reductase (n-C14:1) (EC 1.1.1.100), encoded by WP_072244597.1 or WP_072245939.1 or WP_072247107.1.
- (R)-3-hydroxy-cis-myristol-7-eoyl-[acyl-carrier protein] -> H2O + Trans-3-cis-7-myristoleoyl-[acyl-carrier protein] in the cytosol. 3-hydroxyacyl-[acyl-carrier-protein] dehydratase (n-C14:1) (EC 4.2.1.61), encoded by WP_072246698.1 or WP_072247665.1.
- H+ + NADH + Trans-3-cis-7-myristoleoyl-[acyl-carrier protein] -> NAD+ + Cis-tetradec-7-enoyl-[acyl-carrier protein] (n-C14:1) in the cytosol. Enoyl-[acyl-carrier-protein] reductase (NADH) (n-C14:1) (EC 1.3.1.9), encoded by WP_072246701.1 or WP_072247573.1.
- H+ + Malonyl-[acyl-carrier protein] + Cis-tetradec-7-enoyl-[acyl-carrier protein] (n-C14:1) -> 3-oxo-cis-palm-9-eoyl-[acyl-carrier protein] + Acyl carrier protein + CO2 in the cytosol. 3-oxoacyl-[acyl-carrier-protein] synthase (n-C16:1) (EC 2.3.1.41), encoded by WP_072245966.1 or WP_072246168.1 or WP_072246700.1.
- 3-oxo-cis-palm-9-eoyl-[acyl-carrier protein] + H+ + NADPH -> (R)-3-hydroxy-cis-palm-9-eoyl-[acyl-carrier protein] + NADP+ in the cytosol. 3-oxoacyl-[acyl-carrier-protein] reductase (n-C16:1) (EC 1.1.1.100), encoded by WP_072244597.1 or WP_072245939.1 or WP_072247107.1.
- (R)-3-hydroxy-cis-palm-9-eoyl-[acyl-carrier protein] -> H2O + Trans-3-cis-9-palmitoleoyl-[acyl-carrier protein] in the cytosol. 3-hydroxyacyl-[acyl-carrier-protein] dehydratase (n-C16:1) (EC 4.2.1.61), encoded by WP_072246698.1 or WP_072247665.1.
- H+ + NADH + Trans-3-cis-9-palmitoleoyl-[acyl-carrier protein] -> Cis-hexadec-9-enoyl-[acyl-carrier protein] (n-C16:1) + NAD+ in the cytosol. Enoyl-[acyl-carrier-protein] reductase (NADH) (n-C16:1) (EC 1.3.1.9), encoded by WP_072246701.1 or WP_072247573.1.
- H+ + Cis-hexadec-9-enoyl-[acyl-carrier protein] (n-C16:1) + Malonyl-[acyl-carrier protein] -> 3-oxo-cis-vacc-11-enoyl-[acyl-carrier protein] + Acyl carrier protein + CO2 in the cytosol. 3-oxoacyl-[acyl-carrier-protein] synthase (n-C18:1) (EC 2.3.1.179), encoded by WP_072245966.1 or WP_072246168.1 or WP_072246700.1.
- 3-oxo-cis-vacc-11-enoyl-[acyl-carrier protein] + H+ + NADPH -> (R)-3-hydroxy-cis-vacc-11-enoyl-[acyl-carrier protein] + NADP+ in the cytosol. 3-oxoacyl-[acyl-carrier-protein] reductase (n-C18:1) (EC 1.1.1.100), encoded by WP_072244597.1 or WP_072245939.1 or WP_072247107.1.
- (R)-3-hydroxy-cis-vacc-11-enoyl-[acyl-carrier protein] -> H2O + Trans-3-cis-11-vacceoyl-[acyl-carrier protein] in the cytosol. 3-hydroxyacyl-[acyl-carrier-protein] dehydratase (n-C18:1) (EC 4.2.1.61), encoded by WP_072246698.1 or WP_072247665.1.
- H+ + NADH + Trans-3-cis-11-vacceoyl-[acyl-carrier protein] -> NAD+ + Cis-octadec-11-enoyl-[acyl-carrier protein] (n-C18:1) in the cytosol. Enoyl-[acyl-carrier-protein] reductase (NADH) (n-C18:1) (EC 1.3.1.9), encoded by WP_072246701.1 or WP_072247573.1.
- H+ + NADPH + Trans-3-cis-11-vacceoyl-[acyl-carrier protein] -> NADP+ + Cis-octadec-11-enoyl-[acyl-carrier protein] (n-C18:1) in the cytosol. Enoyl-[acyl-carrier-protein] reductase (NADPH) (n-C18:1) (EC 1.3.1.10), encoded by WP_072246701.1 or WP_072247573.1.
- H+ + NADPH + Trans-3-cis-9-palmitoleoyl-[acyl-carrier protein] -> Cis-hexadec-9-enoyl-[acyl-carrier protein] (n-C16:1) + NADP+ in the cytosol. Enoyl-[acyl-carrier-protein] reductase (NADPH) (n-C16:1) (EC 1.3.1.10), encoded by WP_072246701.1 or WP_072247573.1.
- H+ + NADPH + Trans-3-cis-7-myristoleoyl-[acyl-carrier protein] -> NADP+ + Cis-tetradec-7-enoyl-[acyl-carrier protein] (n-C14:1) in the cytosol. Enoyl-[acyl-carrier-protein] reductase (NADPH) (n-C14:1) (EC 1.3.1.10), encoded by WP_072246701.1 or WP_072247573.1.
- H+ + NADPH + Trans-3-cis-5-dodecenoyl-[acyl-carrier protein] -> Cis-dodec-5-enoyl-[acyl-carrier protein] (n-C12:1) + NADP+ in the cytosol. Enoyl-[acyl-carrier-protein] reductase (NADPH) (n-C12:1) (EC 1.3.1.10), encoded by WP_072246701.1 or WP_072247573.1.
- H+ + NADPH + Trans-Oct-2-enoyl-[acyl-carrier protein] -> NADP+ + Octanoyl-ACP (n-C8:0ACP) in the cytosol. Enoyl-[acyl-carrier-protein] reductase (NADPH) (n-C8:0) (EC 2.3.1.86), encoded by WP_072246701.1 or WP_072247573.1.
- H+ + NADPH + Trans-Hex-2-enoyl-[acyl-carrier protein] -> Hexanoyl-ACP (n-C6:0ACP) + NADP+ in the cytosol. Enoyl-[acyl-carrier-protein] reductase (NADPH) (n-C6:0) (EC 2.3.1.86), encoded by WP_072246701.1 or WP_072247573.1.
- But-2-enoyl-[acyl-carrier protein] + H+ + NADPH -> Butyryl-ACP (n-C4:0ACP) + NADP+ in the cytosol. Enoyl-[acyl-carrier-protein] reductase (NADPH) (n-C4:0) (EC 2.3.1.86), encoded by WP_072246701.1 or WP_072247573.1.
- 2 D-Alanine + ATP <-> ADP + D-Alanyl-D-alanine + H+ + Phosphate in the cytosol. D-alanine-D-alanine ligase (reversible) (EC 6.3.2.4), encoded by WP_072247675.1.
- D-Alanyl-D-alanine + ATP + UDP-N-acetylmuramoyl-L-alanyl-D-gamma-glutamyl-meso-2,6-diaminopimelate -> ADP + H+ + Phosphate + UDP-N-acetylmuramoyl-L-alanyl-D-glutamyl-meso-2,6-diaminopimeloyl-D-alanyl-D-alanine in the cytosol. UDP-N-acetylmuramoyl-L-alanyl-D-glutamyl-meso-2,6-diaminopimeloyl-D-alanyl-D-alanine synthetase (EC 6.3.2.10), encoded by WP_072245332.1.
- Undecaprenyl phosphate + UDP-N-acetylmuramoyl-L-alanyl-D-glutamyl-meso-2,6-diaminopimeloyl-D-alanyl-D-alanine -> Undecaprenyl-diphospho-N-acetylmuramoyl-L-alanyl-D-glutamyl-meso-2,6-diaminopimeloyl-D-alanyl-D-alanine + UMP in the cytosol. Phospho-N-acetylmuramoyl-pentapeptide-transferase (meso-2,6-diaminopimelate) (EC 2.7.8.13), encoded by WP_072245333.1.
- UDP-N-acetyl-D-glucosamine + Undecaprenyl-diphospho-N-acetylmuramoyl-L-alanyl-D-glutamyl-meso-2,6-diaminopimeloyl-D-alanyl-D-alanine -> H+ + Undecaprenyl-diphospho-N-acetylmuramoyl-(N-acetylglucosamine)-L-ala-D-glu-meso-2,6-diaminopimeloyl-D-ala-D-ala + UDP in the cytosol. UDP-N-acetylglucosamine-N-acetylmuramyl-(pentapeptide)pyrophosphoryl-undecaprenol N-acetylglucosamine transferase (EC 2.4.1.227), encoded by WP_072244614.1.
- Ethanolamine -> Acetaldehyde + Ammonium in the cytosol. Ethanolamine ammonia-lyase (EC 4.3.1.7), no gene assigned.
- ATP [cytosol] + CoA [cytosol] + Decanoate (n-C10:0) [periplasm] + H+ [periplasm] -> AMP [cytosol] + Decanoyl-CoA (n-C10:0CoA) [cytosol] + H+ [cytosol] + Diphosphate [cytosol]. Fatty-acid-CoA ligase (decanoate transport via vectoral Co-A coupling), encoded by WP_072245049.1 or WP_072245815.1 or WP_072246794.1.
- ATP [cytosol] + CoA [cytosol] + Dodecanoate (n-C12:0) [periplasm] + H+ [periplasm] -> AMP [cytosol] + Dodecanoyl-CoA (n-C12:0CoA) [cytosol] + H+ [cytosol] + Diphosphate [cytosol]. Fatty-acid-CoA ligase (dodecanoate transport via vectoral Co-A coupling), encoded by WP_072245049.1 or WP_072245815.1 or WP_072246794.1.
- ATP [cytosol] + CoA [cytosol] + H+ [periplasm] + Tetradecanoate (n-C14:0) [periplasm] -> AMP [cytosol] + H+ [cytosol] + Diphosphate [cytosol] + Tetradecanoyl-CoA (n-C14:0CoA) [cytosol]. Fatty-acid-CoA ligase (tetradecanoate transport via vectoral Co-A coupling), encoded by WP_072245049.1 or WP_072245815.1 or WP_072246794.1.
- H2O + Tetradecanoyl-CoA (n-C14:0CoA) -> CoA + H+ + Tetradecanoate (n-C14:0) in the cytosol. Fatty-acid-CoA thioesterase (tetradecanoate) (EC 3.1.2.2), no gene assigned.
- ATP [cytosol] + CoA [cytosol] + H+ [periplasm] + Tetradecenoate (n-C14:1) [periplasm] -> AMP [cytosol] + H+ [cytosol] + Diphosphate [cytosol] + Tetradecenoyl-CoA (n-C14:1CoA) [cytosol]. Fatty-acid-CoA ligase (tetradecenoate transport via vectoral Co-A coupling), encoded by WP_072245049.1 or WP_072245815.1 or WP_072246794.1.
- H2O + Tetradecenoyl-CoA (n-C14:1CoA) -> CoA + H+ + Tetradecenoate (n-C14:1) in the cytosol. Fatty-acid-CoA thioesterase (tetradecenoate), no gene assigned.
- ATP [cytosol] + CoA [cytosol] + H+ [periplasm] + Hexadecanoate (n-C16:0) [periplasm] -> AMP [cytosol] + H+ [cytosol] + Palmitoyl-CoA (n-C16:0CoA) [cytosol] + Diphosphate [cytosol]. Fatty-acid-CoA ligase (hexadecanoate transport via vectoral Co-A coupling), encoded by WP_072245049.1 or WP_072245815.1 or WP_072246794.1.
- H2O + Palmitoyl-CoA (n-C16:0CoA) -> CoA + H+ + Hexadecanoate (n-C16:0) in the cytosol. Fatty-acid-CoA thioesterase (hexadecanoate) (EC 3.1.2.22), no gene assigned.
- ATP [cytosol] + CoA [cytosol] + H+ [periplasm] + Hexadecenoate (n-C16:1) [periplasm] -> AMP [cytosol] + H+ [cytosol] + Hexadecenoyl-CoA (n-C16:1CoA) [cytosol] + Diphosphate [cytosol]. Fatty-acid-CoA ligase (hexadecenoate transport via vectoral Co-A coupling), encoded by WP_072245049.1 or WP_072245815.1 or WP_072246794.1.
- H2O + Hexadecenoyl-CoA (n-C16:1CoA) -> CoA + H+ + Hexadecenoate (n-C16:1) in the cytosol. Fatty-acid-CoA thioesterase (hexadecenoate), no gene assigned.
- ATP [cytosol] + CoA [cytosol] + H+ [periplasm] + Octadecanoate (n-C18:0) [periplasm] -> AMP [cytosol] + H+ [cytosol] + Diphosphate [cytosol] + Stearoyl-CoA (n-C18:0CoA) [cytosol]. Fatty-acid-CoA ligase (octadecanoate transport via vectoral Co-A coupling), encoded by WP_072245049.1 or WP_072245815.1 or WP_072246794.1.
- H2O + Stearoyl-CoA (n-C18:0CoA) -> CoA + H+ + Octadecanoate (n-C18:0) in the cytosol. Fatty-acid-CoA thioesterase (octadecanoate) (EC 3.1.2.2), no gene assigned.
- ATP [cytosol] + CoA [cytosol] + H+ [periplasm] + Octadecenoate (n-C18:1) [periplasm] -> AMP [cytosol] + H+ [cytosol] + Octadecenoyl-CoA (n-C18:1CoA) [cytosol] + Diphosphate [cytosol]. Fatty-acid-CoA ligase (octadecenoate transport via vectoral Co-A coupling), encoded by WP_072245049.1 or WP_072245815.1 or WP_072246794.1.
- H2O + Octadecenoyl-CoA (n-C18:1CoA) -> CoA + H+ + Octadecenoate (n-C18:1) in the cytosol. Fatty-acid-CoA thioesterase (octadecenoate), no gene assigned.
- ATP [cytosol] + CoA [cytosol] + H+ [periplasm] + Hexanoate (n-C6:0) [periplasm] -> AMP [cytosol] + H+ [cytosol] + Hexanoyl-CoA (n-C6:0CoA) [cytosol] + Diphosphate [cytosol]. Fatty-acid-CoA ligase (hexanoate transport via vectoral Co-A coupling), encoded by WP_072245049.1 or WP_072245815.1 or WP_072246794.1.
- ATP [cytosol] + CoA [cytosol] + H+ [periplasm] + Octanoate (n-C8:0) [periplasm] -> AMP [cytosol] + H+ [cytosol] + Octanoyl-CoA (n-C8:0CoA) [cytosol] + Diphosphate [cytosol]. Fatty-acid-CoA ligase (octanoate transport via vectoral Co-A coupling), encoded by WP_072245049.1 or WP_072245815.1 or WP_072246794.1.
- Acetyl-CoA + D-Glucosamine 1-phosphate -> N-Acetyl-D-glucosamine 1-phosphate + CoA + H+ in the cytosol. Glucosamine-1-phosphate N-acetyltransferase (EC 2.3.1.157), encoded by WP_072245734.1.
- N-Acetyl-D-glucosamine 1-phosphate + H+ + UTP -> Diphosphate + UDP-N-acetyl-D-glucosamine in the cytosol. UDP-N-acetylglucosamine diphosphorylase (EC 2.7.7.23), encoded by WP_072245734.1.
- Phosphoenolpyruvate + UDP-N-acetyl-D-glucosamine -> Phosphate + UDP-N-acetyl-3-O-(1-carboxyvinyl)-D-glucosamine in the cytosol. UDP-N-acetylglucosamine 1-carboxyvinyltransferase (EC 2.5.1.7), encoded by WP_072245978.1.
- H+ + NADPH + UDP-N-acetyl-3-O-(1-carboxyvinyl)-D-glucosamine -> NADP+ + UDP-N-acetylmuramate in the cytosol. UDP-N-acetylenolpyruvoylglucosamine reductase (EC 1.3.1.98), encoded by WP_072246505.1.
- L-Alanine + ATP + UDP-N-acetylmuramate -> ADP + H+ + Phosphate + UDP-N-acetylmuramoyl-L-alanine in the cytosol. UDP-N-acetylmuramoyl-L-alanine synthetase (EC 6.3.2.8), encoded by WP_072244616.1.
- ATP + D-Glutamate + UDP-N-acetylmuramoyl-L-alanine -> ADP + H+ + Phosphate + UDP-N-acetylmuramoyl-L-alanyl-D-glutamate in the cytosol. UDP-N-acetylmuramoyl-L-alanyl-D-glutamate synthetase (EC 6.3.2.9), encoded by WP_072245334.1.
- Meso-2,6-Diaminoheptanedioate + ATP + UDP-N-acetylmuramoyl-L-alanyl-D-glutamate -> ADP + H+ + Phosphate + UDP-N-acetylmuramoyl-L-alanyl-D-gamma-glutamyl-meso-2,6-diaminopimelate in the cytosol. UDP-N-acetylmuramoyl-L-alanyl-D-glutamyl-meso-2,6-diaminopimelate synthetase (EC 6.3.2.13), encoded by WP_072245331.1.
- CTP + D-Glucose 1-phosphate + H+ <-> Diphosphate + CDP-glucose in the cytosol. Alpha-D-glucose cytidylyltransferase (EC 2.7.7.33), no gene assigned.
- CDP-glucose -> H2O + CDP-4-dehydro-6-deoxy-D-glucose in the cytosol. CDP glucose 4 6 dehydratase (EC 4.2.1.45), no gene assigned.
- H+ + NADH + CDP-4-dehydro-6-deoxy-D-glucose -> H2O + NAD+ + CDP-4-dehydro-3-6-dideoxy-D-glucose in the cytosol. CDP 4 dehydro 6 deoxyglucose reductase, no gene assigned.
- H+ + NADH + CDP-4-dehydro-3-6-dideoxy-D-glucose -> NAD+ + CDP-abequose in the cytosol. CDP abequose synthase, no gene assigned.
- CDP-abequose + Undecaprenyl diphosphate galactose-rhamnose-mannose -> CDP + H+ + Undecaprenyl diphosphate galactose-rhamnose-mannose-abequose in the cytosol. Abequosyl transferase, no gene assigned.
- Acetyl-CoA + Undecaprenyl diphosphate galactose-rhamnose-mannose-abequose -> CoA + Undecaprenyl diphosphate galactose-rhamnose-mannose-abequose-acetyl in the cytosol. O-antigen Acetyl-Transferase, no gene assigned.
- DTTP + D-Glucose 1-phosphate + H+ -> DTDPglucose + Diphosphate in the cytosol. Glucose-1-phosphate thymidylyltransferase (EC 2.7.7.24), encoded by WP_072246928.1.
- DTDPglucose -> DTDP-4-dehydro-6-deoxy-D-glucose + H2O in the cytosol. DTDPglucose 4,6-dehydratase (EC 4.2.1.46), encoded by WP_072246926.1 or WP_072247194.1.
- DTDP-4-dehydro-6-deoxy-D-glucose -> DTDP-4-dehydro-6-deoxy-L-mannose in the cytosol. DTDP-4-dehydrorhamnose 3,5-epimerase (EC 5.1.3.13), encoded by WP_072246925.1.
- DTDP-4-dehydro-6-deoxy-L-mannose + H+ + NADPH -> DTDP-L-rhamnose + NADP+ in the cytosol. DTDP-4-dehydrorhamnose reductase (EC 1.1.1.133), encoded by WP_072246927.1.
- DTDP-L-rhamnose + Undecaprenyl diphosphate galactose -> DTDP + H+ + Undecaprenyl diphosphate galactose-rhamnose in the cytosol. Rhamnosyl transferase, no gene assigned.
- GDP-D-mannose + Undecaprenyl diphosphate galactose-rhamnose -> GDP + H+ + Undecaprenyl diphosphate galactose-rhamnose-mannose in the cytosol. Mannosyl transferase, no gene assigned.
- D-Glucose 1-phosphate + H+ + UTP -> Diphosphate + UDPglucose in the cytosol. UTP-glucose-1-phosphate uridylyltransferase (irreversible) (EC 2.7.7.9), encoded by WP_072244280.1 or WP_072246413.1.
- D-Fructose 6-phosphate + L-Glutamine -> D-Glucosamine 6-phosphate + L-Glutamate in the cytosol. Glutamine-fructose-6-phosphate transaminase (EC 2.6.1.16), encoded by WP_072245735.1 or WP_072246900.1 or WP_072246921.1.
- D-Glucosamine 1-phosphate <-> D-Glucosamine 6-phosphate in the cytosol. Phosphoglucosamine mutase (EC 5.4.2.10), encoded by WP_072245854.1.
- D-Glutamate <-> L-Glutamate in the cytosol. Glutamate racemase (EC 5.1.1.3), encoded by WP_072247686.1.
- GDP + H+ + D-Mannose 1-phosphate -> GDP-D-mannose + Phosphate in the cytosol. Mannose-1-phosphate guanylyltransferase (GDP) (EC 2.7.7.22), no gene assigned.
- H2O + 1D-myo-Inositol 1-phosphate -> Myo-Inositol + Phosphate in the cytosol. Myo-inositol 1-phosphatase (EC 3.1.3.25), encoded by WP_072245985.1 or WP_082700260.1.
- H2O + Undecaprenyl diphosphate -> H+ + Phosphate + Undecaprenyl phosphate in the cytosol. Undecaprenyl-diphosphatase, encoded by WP_072246864.1.
- 2 H+ + Undecaprenyl phosphate + UDPgalactose -> UMP + Undecaprenyl diphosphate galactose in the cytosol. Undecaprenol-phosphate galactosephosphotransferase, no gene assigned.
- H2O + Undecaprenyl diphosphate -> H+ + Phosphate + Undecaprenyl phosphate in the extracellular space. Undecaprenyl-diphosphatase (periplasm), encoded by WP_072246864.1.